[NiFe] hydrogenase maturation in Streptomyces griseoluteus

Class: Protein modification. Proteins placed by automatic annotation (unreviewed entries).

Member. Genes: hypF (E5082_24395, A0A4Z1D9G8)
  C-terminal L-cysteinyl-[HypE protein] + carbamoyl phosphate + ATP + H2O = C-terminal S-carboxamide-L-cysteinyl-[HypE protein] + AMP + phosphate + diphosphate + H(+) [RHEA:55636]
